Pyridoxine 5'-phosphate biosynthesis in Croceibacterium mercuriale

Class: Cofactor biosynthesis. Proteins placed by automatic annotation (unreviewed entries).

Sub-pathway: pyridoxine 5'-phosphate from D-erythrose 4-phosphate
Step 4 of 5: 4-hydroxythreonine-4-phosphate dehydrogenase (EC 1.1.1.262). Genes: pdxA (PK98_07430, A0A0B2C2T9)
  4-(phosphooxy)-L-threonine + NAD(+) = 3-amino-2-oxopropyl phosphate + CO2 + NADH [RHEA:32275]
Step 5 of 5: pyridoxine 5'-phosphate synthase (EC 2.6.99.2). Genes: pdxJ (PK98_08350, A0A0B2BZI8)
  3-amino-2-oxopropyl phosphate + 1-deoxy-D-xylulose 5-phosphate = pyridoxine 5'-phosphate + phosphate + 2 H2O + H(+) [RHEA:15265]
